One subsystem of EMBL GEMs Intrasporangium chromatireducens Q5 1, a genome-scale metabolic model of Intrasporangium chromatireducens Q5 1: 25 reactions and 31 genes.
The model file names no subsystems; reactions are grouped by the subsystem or pathway that their identifiers have in BiGG, VMH, KEGG or MetaCyc, so a group may be only a fragment of its pathway.

- N2-Acetyl-L-ornithine + H2O → Acetate + Ornithine in the cytosol. Acetylornithine deacetylase (EC 3.5.1.16), encoded by WP_034712020.1.
- Carbamoyl phosphate + Ornithine ⇌ L-Citrulline + H+ + Phosphate in the cytosol. Ornithine carbamoyltransferase (EC 2.1.3.3), encoded by WP_034713768.1.
- L-Aspartate + ATP + L-Citrulline → AMP + N(omega)-(L-Arginino)succinate + H+ + Diphosphate in the cytosol. Argininosuccinate synthase (EC 6.3.4.5), encoded by WP_034721518.1.
- N(omega)-(L-Arginino)succinate ⇌ L-Arginine + Fumarate in the cytosol. Argininosuccinate lyase (EC 4.3.2.1), encoded by WP_034718591.1 or WP_034721518.1.
- Ornithine → Ammonium + L-Proline in the cytosol. Ornithine cyclodeaminase (EC 4.3.1.12), encoded by WP_034714034.1 or WP_034719693.1 or WP_051518208.1.
- Flavin adenine dinucleotide oxidized + L-Proline → 1-Pyrroline-5-carboxylate + Flavin adenine dinucleotide reduced + H+ in the cytosol. Proline dehydrogenase (EC 1.5.99.8), encoded by WP_034715543.1 or WP_034716775.1.
- 1-Pyrroline-5-carboxylate + 2 H2O + Nicotinamide adenine dinucleotide → L-Glutamate + H+ + Nicotinamide adenine dinucleotide - reduced in the cytosol. 1-pyrroline-5-carboxylate dehydrogenase (EC 1.5.1.12), encoded by WP_034715543.1.
- Acetyl-CoA + L-Glutamate → N-Acetyl-L-glutamate + Coenzyme A + H+ in the cytosol. N-acetylglutamate synthase (EC 2.3.1.1), encoded by WP_034721903.1 or WP_081793915.1.
- N-Acetyl-L-glutamate + ATP → N-Acetyl-L-glutamyl 5-phosphate + ADP in the cytosol. Acetylglutamate kinase (EC 2.7.2.8), encoded by WP_051518646.1.
- N-Acetyl-L-glutamate 5-semialdehyde + Nicotinamide adenine dinucleotide phosphate + Phosphate ⇌ N-Acetyl-L-glutamyl 5-phosphate + H+ + Nicotinamide adenine dinucleotide phosphate - reduced in the cytosol. N-acetyl-g-glutamyl-phosphate reductase (EC 1.2.1.38), encoded by WP_034722750.1.
- N2-Acetyl-L-ornithine + 2-Oxoglutarate ⇌ N-Acetyl-L-glutamate 5-semialdehyde + L-Glutamate in the cytosol. Acetylornithine transaminase (EC 2.6.1.11), encoded by WP_034718589.1.
- N-Acetyl-L-glutamate 5-semialdehyde + H2O → Acetate + L-Glutamate 5-semialdehyde in the cytosol. N-acetylornithine deacetylase, encoded by WP_034712020.1.
- ATP + L-Glutamate → ADP + L-Glutamate 5-phosphate in the cytosol. Glutamate 5-kinase (EC 2.7.2.11), encoded by WP_034720347.1.
- L-Glutamate 5-phosphate + H+ + Nicotinamide adenine dinucleotide phosphate - reduced → L-Glutamate 5-semialdehyde + Nicotinamide adenine dinucleotide phosphate + Phosphate in the cytosol. Glutamate-5-semialdehyde dehydrogenase (EC 1.2.1.41), encoded by WP_034720342.1.
- L-Glutamate 5-phosphate + H+ + Nicotinamide adenine dinucleotide - reduced → L-Glutamate 5-semialdehyde + Nicotinamide adenine dinucleotide + Phosphate in the cytosol. Glutamate 5 semialdehyde dehydrogenase (EC 1.2.1.41), encoded by WP_034720342.1.
- 1-Pyrroline-5-carboxylate + 2 H+ + Nicotinamide adenine dinucleotide phosphate - reduced → Nicotinamide adenine dinucleotide phosphate + L-Proline in the cytosol. Pyrroline-5-carboxylate reductase (EC 1.5.1.2), encoded by WP_034716758.1.
- 1-Pyrroline-5-carboxylate + 2 H+ + Nicotinamide adenine dinucleotide - reduced → Nicotinamide adenine dinucleotide + L-Proline in the cytosol. Pyrroline-5-carboxylate reductase(nadh) (EC 1.5.99.8), encoded by WP_034716758.1.
- 2-Oxoglutarate + Ornithine → L-Glutamate + L-Glutamate 5-semialdehyde in the cytosol. Ornithine transaminase (EC 2.6.1.13), encoded by WP_051518507.1.
- H2O + L-Prolinylglycine → Glycine + L-Proline in the cytosol. Aminopeptidase (pro-gly), encoded by WP_034722019.1 or WP_051518725.1.
- 2 ATP + L-Glutamine + H2O + Bicarbonate → 2 ADP + Carbamoyl phosphate + L-Glutamate + 2 H+ + Phosphate in the cytosol. Carbamoyl-phosphate synthase (glutamine-hydrolysing) (EC 6.3.5.5), encoded by WP_034712875.1 or WP_034712877.1.
- 2-Oxoglutarate + Putrescine → 4-Aminobutanal + L-Glutamate in the cytosol. Putrescine Transaminase (EC 2.6.1.82), encoded by WP_034715343.1.
- 4-Aminobutanal + H2O + Nicotinamide adenine dinucleotide → 4-Aminobutanoate + 2 H+ + Nicotinamide adenine dinucleotide - reduced in the cytosol. Aminobutyraldehyde dehydrogenase (EC 1.2.1.3), encoded by WP_034714402.1 or WP_034718632.1 or WP_081793520.1.
- 4-Aminobutanoate + 2-Oxoglutarate → L-Glutamate + Succinic semialdehyde in the cytosol. 4-aminobutyrate transaminase (EC 2.6.1.19), encoded by WP_034712115.1 or WP_034715343.1 or WP_034720952.1.
- H2O + Nicotinamide adenine dinucleotide + Succinic semialdehyde → 2 H+ + Nicotinamide adenine dinucleotide - reduced + Succinate in the cytosol. Succinate-semialdehyde dehydrogenase (NAD) (EC 1.2.1.24), encoded by WP_034714078.1.
- H2O + Nicotinamide adenine dinucleotide phosphate + Succinic semialdehyde → 2 H+ + Nicotinamide adenine dinucleotide phosphate - reduced + Succinate in the cytosol. Succinate-semialdehyde dehydrogenase (NADP) (EC 1.2.1.79), encoded by WP_034714078.1 or WP_051518357.1 or WP_081794069.1.

Subsystem: Arginine and proline metabolism